Organism: Neurospora tetrasperma FGSC 2508. Proteins placed by automatic annotation (unreviewed entries).

Sub-pathway: CTP from cytidine
Step 1 of 3: uridine/cytidine kinase (EC 2.7.1.48). Genes: NEUTE1DRAFT_80529 (F8MJH4)
  cytidine + ATP = CMP + ADP + H(+) [RHEA:24674]
  uridine + ATP = UMP + ADP + H(+) [RHEA:16825]

Pathway: CTP biosynthesis via salvage pathway (pyrimidine metabolism) in Neurospora tetrasperma FGSC 2508.
